Pathway: Nucleotide excision repair - Metapseudomonas lalkuanensis
KEGG pathway plal03420
Organism: Metapseudomonas lalkuanensis (Prokaryotes > Bacteria > other Gammaproteobacteria > Metapseudomonas)
The steps and any description are KEGG's general ones. This genome's genes are matched to them by orthology.
Class: Genetic Information Processing > Replication and repair

Nucleotide excision repair (NER) is a mechanism to recognize and repair bulky DNA damage caused by compounds, environmental carcinogens, and exposure to UV-light. In humans hereditary defects in the NER pathway are linked to at least three diseases: xeroderma pigmentosum (XP), Cockayne syndrome (CS), and trichothiodystrophy (TTD). The repair of damaged DNA involves at least 30 polypeptides within two different sub-pathways of NER known as transcription-coupled repair (TCR-NER) and global genome repair (GGR-NER). TCR refers to the expedited repair of lesions located in the actively transcribed strand of genes by RNA polymerase II (RNAP II). In GGR-NER the first step of damage recognition involves XPC-hHR23B complex together with XPE complex (in prokaryotes, uvrAB complex). The following steps of GGR-NER and TCR-NER are similar.

Genes
  FXN65_09880: transcription-repair coupling factor [K03723; EC 5.6.2.4]
  uvrA (FXN65_03060): excinuclease ABC subunit UvrA [K03701]
  uvrB (FXN65_09185): excinuclease ABC subunit [K03702]
  uvrC (FXN65_15255): excinuclease ABC subunit UvrC [K03703]
  FXN65_17720: ATP-dependent helicase [K03657; EC 5.6.2.4]
  uvrD (FXN65_27535): DNA helicase II [K03657; EC 5.6.2.4]
  polA (FXN65_00440): DNA polymerase I [K02335; EC 2.7.7.7]
  ligB (FXN65_01740): NAD-dependent DNA ligase LigB [K01972; EC 6.5.1.2]
  ligA (FXN65_19000): NAD-dependent DNA ligase LigA [K01972; EC 6.5.1.2]
  FXN65_09060: ATP-dependent DNA helicase [K10844; EC 5.6.2.3]
